Organism: Luteimonas cucumeris. Proteins placed by automatic annotation (unreviewed entries).

Sub-pathway: phosphatidylethanolamine from CDP-diacylglycerol
Step 2 of 2: phosphatidylserine decarboxylase (EC 4.1.1.65). Genes: psd (IP90_00848, A0A562LAM6)
  a 1,2-diacyl-sn-glycero-3-phospho-L-serine + H(+) = a 1,2-diacyl-sn-glycero-3-phosphoethanolamine + CO2 [RHEA:20828]

Pathway: phosphatidylethanolamine biosynthesis (phospholipid metabolism) in Luteimonas cucumeris.
